Organism: Methyloceanibacter caenitepidi. Proteins placed by automatic annotation (unreviewed entries).

Sub-pathway: (S)-dihydroorotate from bicarbonate
Step 1 of 3: carbamoyl-phosphate synthase (glutamine-hydrolyzing) (EC 6.3.5.5); glutaminase (EC 3.5.1.2). Genes: carA (GL4_1379, A0A0A8K2V3)
  hydrogencarbonate + L-glutamine + 2 ATP + H2O = carbamoyl phosphate + L-glutamate + 2 ADP + phosphate + 2 H(+) [RHEA:18633]
  L-glutamine + H2O = L-glutamate + NH4(+) [RHEA:15889]
Step 1 of 3: carbamoyl-phosphate synthase (glutamine-hydrolyzing) (EC 6.3.5.5); carbamoyl-phosphate synthase (ammonia) (EC 6.3.4.16). Genes: carB (GL4_1378, A0A0A8K236)
  hydrogencarbonate + L-glutamine + 2 ATP + H2O = carbamoyl phosphate + L-glutamate + 2 ADP + phosphate + 2 H(+) [RHEA:18633]
  hydrogencarbonate + NH4(+) + 2 ATP = carbamoyl phosphate + 2 ADP + phosphate + 2 H(+) [RHEA:18029]
Step 2 of 3: aspartate carbamoyltransferase (EC 2.1.3.2). Genes: pyrB (GL4_2216, A0A0A8K3Y4)
  carbamoyl phosphate + L-aspartate = N-carbamoyl-L-aspartate + phosphate + H(+) [RHEA:20013]

Sub-pathway: orotate from (S)-dihydroorotate (quinone route)
Step 1 of 1: dihydroorotate dehydrogenase (quinone) (EC 1.3.5.2). Genes: GL4_0868 (A0A0A8K2X0)
  (S)-dihydroorotate + a quinone = orotate + a quinol [RHEA:30187]

Sub-pathway: UMP from orotate
Step 1 of 2: orotate phosphoribosyltransferase (EC 2.4.2.10). Genes: pyrE (GL4_0332, A0A0A8JZM9)
  orotidine 5'-phosphate + diphosphate = orotate + 5-phospho-alpha-D-ribose 1-diphosphate [RHEA:10380]
Step 2 of 2: orotidine-5'-phosphate decarboxylase (EC 4.1.1.23). Genes: pyrF (GL4_0444, A0A0A8JZT5)
  orotidine 5'-phosphate + H(+) = UMP + CO2 [RHEA:11596]

Pathway: UMP biosynthesis via de novo pathway (pyrimidine metabolism) in Methyloceanibacter caenitepidi.
